Isopentenyl diphosphate biosynthesis via DXP pathway in Clostridium homopropionicum DSM 5847

Class: Isoprenoid biosynthesis. Proteins placed by automatic annotation (unreviewed entries).

Sub-pathway: isopentenyl diphosphate from 1-deoxy-D-xylulose 5-phosphate
Step 1 of 6: 1-deoxy-D-xylulose-5-phosphate reductoisomerase (EC 1.1.1.267). Genes: dxr (CLHOM_04570, A0A0L6ZD14)
  2-C-methyl-D-erythritol 4-phosphate + NADP(+) = 1-deoxy-D-xylulose 5-phosphate + NADPH + H(+) [RHEA:13717]
Step 2 of 6: 2-C-methyl-D-erythritol 4-phosphate cytidylyltransferase (EC 2.7.7.60). Genes: ispD (CLHOM_20130, A0A0L6ZAV5)
  2-C-methyl-D-erythritol 4-phosphate + CTP + H(+) = 4-CDP-2-C-methyl-D-erythritol + diphosphate [RHEA:13429]
Step 3 of 6: 4-(cytidine 5'-diphospho)-2-C-methyl-D-erythritol kinase (EC 2.7.1.148). Genes: ispE (CLHOM_32910, A0A0L6Z5Z1)
  4-CDP-2-C-methyl-D-erythritol + ATP = 4-CDP-2-C-methyl-D-erythritol 2-phosphate + ADP + H(+) [RHEA:18437]
Step 4 of 6: 2-C-methyl-D-erythritol 2,4-cyclodiphosphate synthase (EC 4.6.1.12). Genes: ispF (CLHOM_34890, A0A0L6Z5B6)
  4-CDP-2-C-methyl-D-erythritol 2-phosphate = 2-C-methyl-D-erythritol 2,4-cyclic diphosphate + CMP [RHEA:23864]
Step 5 of 6: (E)-4-hydroxy-3-methylbut-2-enyl-diphosphate synthase (flavodoxin) (EC 1.17.7.3). Genes: ispG (CLHOM_04590, A0A0L6ZD16)
  (2E)-4-hydroxy-3-methylbut-2-enyl diphosphate + oxidized [flavodoxin] + H2O + 2 H(+) = 2-C-methyl-D-erythritol 2,4-cyclic diphosphate + reduced [flavodoxin] [RHEA:43604]
Step 6 of 6: 4-hydroxy-3-methylbut-2-enyl diphosphate reductase (EC 1.17.7.4). Genes: ispH (CLHOM_04970, A0A0L6ZD51)
  isopentenyl diphosphate + 2 oxidized [2Fe-2S]-[ferredoxin] + H2O = (2E)-4-hydroxy-3-methylbut-2-enyl diphosphate + 2 reduced [2Fe-2S]-[ferredoxin] + 2 H(+) [RHEA:24488]
  dimethylallyl diphosphate + 2 oxidized [2Fe-2S]-[ferredoxin] + H2O = (2E)-4-hydroxy-3-methylbut-2-enyl diphosphate + 2 reduced [2Fe-2S]-[ferredoxin] + 2 H(+) [RHEA:24825]
